Valine, leucine and isoleucine degradation - Rothia kristinae
KEGG pathway rkr00280
Organism: Rothia kristinae (Prokaryotes > Bacteria > Actinomycetota > Rothia)
Projected from a reference pathway through KEGG orthologs, so not all of it need apply to this organism.
Class: Metabolism > Amino acid metabolism

## Reactions
  L-Leucine <=> 4-Methyl-2-oxopentanoate. L-Leucine + 2-Oxoglutarate <=> 4-Methyl-2-oxopentanoate + L-Glutamate (R01090, EC 2.6.1.42). Catalysed by branched-chain amino acid aminotransferase: I6G21_10350.
  4-Methyl-2-oxopentanoate + Thiamin diphosphate => 3-Methyl-1-hydroxybutyl-ThPP. 4-Methyl-2-oxopentanoate + Thiamin diphosphate <=> 3-Methyl-1-hydroxybutyl-ThPP + CO2 (R07601, EC 1.2.4.4). Catalysed by 2-oxoisovalerate dehydrogenase E1 component subunit alpha: pdhA (I6G21_02500); 2-oxoisovalerate dehydrogenase E1 component subunit beta: I6G21_02495.
  3-Methyl-1-hydroxybutyl-ThPP + Enzyme N6-(lipoyl)lysine <=> [Dihydrolipoyllysine-residue (2-methylpropanoyl)transferase] S-(3-methylbutanoyl)dihydrolipoyllysine + Thiamin diphosphate (R07602, EC 1.2.4.4). Catalysed by 2-oxoisovalerate dehydrogenase E1 component subunit alpha: pdhA; 2-oxoisovalerate dehydrogenase E1 component subunit beta: I6G21_02495.
  [Dihydrolipoyllysine-residue (2-methylpropanoyl)transferase] S-(3-methylbutanoyl)dihydrolipoyllysine => 3-Methylbutanoyl-CoA + Enzyme N6-(dihydrolipoyl)lysine. 3-Methylbutanoyl-CoA + Enzyme N6-(dihydrolipoyl)lysine <=> CoA + [Dihydrolipoyllysine-residue (2-methylpropanoyl)transferase] S-(3-methylbutanoyl)dihydrolipoyllysine (R04097, EC 2.3.1.168). Catalysed by 2-oxoisovalerate dehydrogenase E2 component (dihydrolipoyl transacylase): I6G21_02490.
  Enzyme N6-(dihydrolipoyl)lysine => Enzyme N6-(lipoyl)lysine. Enzyme N6-(dihydrolipoyl)lysine + NAD+ <=> Enzyme N6-(lipoyl)lysine + NADH + H+ (R07618, EC 1.8.1.4). Catalysed by dihydrolipoyl dehydrogenase: lpdA (I6G21_08260).
  Propanoyl-CoA => (S)-Methylmalonyl-CoA. ATP + Propanoyl-CoA + HCO3- <=> ADP + Orthophosphate + (S)-Methylmalonyl-CoA (R01859, EC 6.4.1.3). Catalysed by acetyl-CoA/propionyl-CoA/long-chain acyl-CoA carboxylase, biotin carboxylase, biotin carboxyl carrier protein: I6G21_03100, I6G21_06940; propionyl-CoA/long-chain acyl-CoA carboxylase carboxyl transferase subunit: I6G21_06965.
  3-Methyl-2-oxobutanoic acid + Thiamin diphosphate => 2-Methyl-1-hydroxypropyl-ThPP. 3-Methyl-2-oxobutanoic acid + Thiamin diphosphate <=> 2-Methyl-1-hydroxypropyl-ThPP + CO2 (R07599, EC 1.2.4.4). Catalysed by 2-oxoisovalerate dehydrogenase E1 component subunit alpha: pdhA; 2-oxoisovalerate dehydrogenase E1 component subunit beta: I6G21_02495.
  2-Methyl-1-hydroxypropyl-ThPP + Enzyme N6-(lipoyl)lysine <=> [Dihydrolipoyllysine-residue (2-methylpropanoyl)transferase] S-(2-methylpropanoyl)dihydrolipoyllysine + Thiamin diphosphate (R07600, EC 1.2.4.4). Catalysed by 2-oxoisovalerate dehydrogenase E1 component subunit alpha: pdhA; 2-oxoisovalerate dehydrogenase E1 component subunit beta: I6G21_02495.
  (S)-3-Methyl-2-oxopentanoic acid + Thiamin diphosphate => 2-Methyl-1-hydroxybutyl-ThPP. (S)-3-Methyl-2-oxopentanoic acid + Thiamin diphosphate <=> 2-Methyl-1-hydroxybutyl-ThPP + CO2 (R07603, EC 1.2.4.4). Catalysed by 2-oxoisovalerate dehydrogenase E1 component subunit alpha: pdhA; 2-oxoisovalerate dehydrogenase E1 component subunit beta: I6G21_02495.
  Enzyme N6-(lipoyl)lysine + 2-Methyl-1-hydroxybutyl-ThPP => [Dihydrolipoyllysine-residue (2-methylpropanoyl)transferase] S-(2-methylbutanoyl)dihydrolipoyllysine + Thiamin diphosphate. 2-Methyl-1-hydroxybutyl-ThPP + Enzyme N6-(lipoyl)lysine <=> [Dihydrolipoyllysine-residue (2-methylpropanoyl)transferase] S-(2-methylbutanoyl)dihydrolipoyllysine + Thiamin diphosphate (R07604, EC 1.2.4.4). Catalysed by 2-oxoisovalerate dehydrogenase E1 component subunit alpha: pdhA; 2-oxoisovalerate dehydrogenase E1 component subunit beta: I6G21_02495.
  [Dihydrolipoyllysine-residue (2-methylpropanoyl)transferase] S-(2-methylbutanoyl)dihydrolipoyllysine => (S)-2-Methylbutanoyl-CoA + Enzyme N6-(dihydrolipoyl)lysine. (S)-2-Methylbutanoyl-CoA + Enzyme N6-(dihydrolipoyl)lysine <=> CoA + [Dihydrolipoyllysine-residue (2-methylpropanoyl)transferase] S-(2-methylbutanoyl)dihydrolipoyllysine (R03174, EC 2.3.1.168). Catalysed by 2-oxoisovalerate dehydrogenase E2 component (dihydrolipoyl transacylase): I6G21_02490.
  2-Methylbut-2-enoyl-CoA => (2S,3S)-3-Hydroxy-2-methylbutanoyl-CoA. (2S,3S)-3-Hydroxy-2-methylbutanoyl-CoA <=> 2-Methylbut-2-enoyl-CoA + H2O (R04204, EC 4.2.1.17). Catalysed by enoyl-CoA hydratase: I6G21_05120.
  Acetyl-CoA <=> Acetoacetyl-CoA. 2 Acetyl-CoA <=> CoA + Acetoacetyl-CoA (R00238, EC 2.3.1.9). Catalysed by acetyl-CoA C-acetyltransferase: I6G21_05270, I6G21_09345, I6G21_09980.
  Acetyl-CoA + Acetoacetyl-CoA => (S)-3-Hydroxy-3-methylglutaryl-CoA. (S)-3-Hydroxy-3-methylglutaryl-CoA + CoA <=> Acetyl-CoA + H2O + Acetoacetyl-CoA (R01978, EC 2.3.3.10). Catalysed by hydroxymethylglutaryl-CoA synthase: I6G21_01445.
  [Dihydrolipoyllysine-residue (2-methylpropanoyl)transferase] S-(2-methylpropanoyl)dihydrolipoyllysine => 2-Methylpropanoyl-CoA + Enzyme N6-(dihydrolipoyl)lysine. 2-Methylpropanoyl-CoA + Enzyme N6-(dihydrolipoyl)lysine <=> CoA + [Dihydrolipoyllysine-residue (2-methylpropanoyl)transferase] S-(2-methylpropanoyl)dihydrolipoyllysine (R02662, EC 2.3.1.168). Catalysed by 2-oxoisovalerate dehydrogenase E2 component (dihydrolipoyl transacylase): I6G21_02490.
  2-Methylprop-2-enoyl-CoA => (S)-3-Hydroxyisobutyryl-CoA. 2-Methylprop-2-enoyl-CoA + H2O <=> (S)-3-Hydroxyisobutyryl-CoA (R04224, EC 4.2.1.17). Catalysed by enoyl-CoA hydratase: I6G21_05120.
  3-Methylcrotonyl-CoA <=> 3-Hydroxyisovaleryl-CoA. 3-Hydroxyisovaleryl-CoA <=> 3-Methylcrotonyl-CoA + H2O (R04137, EC 4.2.1.17). Catalysed by enoyl-CoA hydratase: I6G21_05120.
  L-Valine <=> 3-Methyl-2-oxobutanoic acid. L-Valine + 2-Oxoglutarate <=> 3-Methyl-2-oxobutanoic acid + L-Glutamate (R01214, EC 2.6.1.42). Catalysed by branched-chain amino acid aminotransferase: I6G21_10350.
  L-Isoleucine <=> (S)-3-Methyl-2-oxopentanoic acid. L-Isoleucine + 2-Oxoglutarate <=> (S)-3-Methyl-2-oxopentanoic acid + L-Glutamate (R02199, EC 2.6.1.42). Catalysed by branched-chain amino acid aminotransferase: I6G21_10350.
  L-3-Aminoisobutanoate <=> (S)-Methylmalonate semialdehyde. L-3-Aminoisobutanoate + 2-Oxoglutarate <=> (S)-Methylmalonate semialdehyde + L-Glutamate (R04188, EC 2.6.1.22). Catalysed by 4-aminobutyrate aminotransferase / (S)-3-amino-2-methylpropionate transaminase / 5-aminovalerate transaminase: gabT (I6G21_04720).
